# Vesicle trafficking > Golgi-ER retrograde trafficking > protein cargo receptor activities > cargo receptor (ERV-A)

Organism: Carpinus fangiana
Source: MapMan bin assignment (PLAZA 5.0)

Genes assigned to this bin (3):
- Cfa004405
- Cfa005609
- Cfa022023

Identifier: 22.2.2.1
Parent bin: Vesicle trafficking > Golgi-ER retrograde trafficking > protein cargo receptor activities
